Homeobox protein Hox-B9 (Homeobox protein Hox-D9, Hoxd9, UniProt B5DFK3)

Organism: Rattus norvegicus

Regulation:
Protein BTG2 activates (+) Homeobox protein Hox-B9

Function:
Sequence-specific transcription factor which is part of a developmental regulatory system that provides cells with specific positional identities on the anterior-posterior axis.